Pathway: SNARE interactions in vesicular transport - Cercocebus atys (sooty mangabey)
KEGG pathway caty04130
Organism: Cercocebus atys (sooty mangabey) (Eukaryotes > Animals > Mammals > Primates)
Projected from a reference pathway through KEGG orthologs, so not all of it need apply to this organism.
Class: Genetic Information Processing > Folding, sorting and degradation

[Interactions and regulation (reference wiring, genes placed by orthology)]
* VAMP1/VAMP2/VAMP3 activates the complex of SNAP23 + STX1A group (STX1A, STX3, STX2, STX1B, STX4).
* VAMP4 activates the complex of SNAP23 + STX1A group.
* VAMP4 activates the complex of STX16 + STX6 + VTI1A/VTI1B.
* YKT6 activates the complex of VTI1A/VTI1B + STX8 + STX7.
* BET1L/BET1 activates the complex of SEC22B + GOSR2 + STX5.
* SEC22B activates the complex of BNIP1 + USE1 + STX18.

[Genes]
* STX1A (105593358): syntaxin 1A [K04560]
* STX3 (105573019): syntaxin 1B/2/3 [K08486]
* STX2 (105591054): syntaxin 1B/2/3 [K08486]
* STX1B (105599417): syntaxin 1B/2/3 [K08486]
* STX19 (105583574): syntaxin 11 [K08487]
* STX11 (105600330): syntaxin 11 [K08487]
* 105600562: syntaxin 11 [K08487]
* STX7 (105600452): syntaxin 7 [K08488]
* STX16 (105585320): syntaxin 16 [K08489]
* STX5 (105577533): syntaxin 5 [K08490]
* STX17 (105593028): syntaxin 17 [K08491]
* STX18 (105579073): syntaxin 18 [K08492]
* VTI1A (105577904): vesicle transport through interaction with t-SNAREs 1 [K08493]
* VTI1B (105582864): vesicle transport through interaction with t-SNAREs 1 [K08493]
* GOSR1 (105591564): Golgi SNAP receptor complex member 1 [K08495]
* GOSR2 (105585675): Golgi SNAP receptor complex member 2 [K08496]
* BNIP1 (105581667): protein transport protein SEC20 [K08497]
* STX6 (105580574): syntaxin 6 [K08498]
* STX8 (105581653): syntaxin 8 [K08501]
* BET1L (105577175): blocked early in transport 1 [K08504]
* BET1 (105592182): blocked early in transport 1 [K08504]
* USE1 (105601655): unconventional SNARE in the endoplasmic reticulum protein 1 [K08507]
* SNAP23 (105574221): synaptosomal-associated protein 23 [K08508]
* SNAP29 (105598245): synaptosomal-associated protein 29 [K08509]
* VAMP1 (105583013): vesicle-associated membrane protein 1 [K08510]
* VAMP8 (105587648): vesicle-associated membrane protein 8 [K08512]
* VAMP4 (105597544): vesicle-associated membrane protein 4 [K08513]
* VAMP5 (105586027): vesicle-associated membrane protein 5 [K08514]
* VAMP7 (105575882): vesicle-associated membrane protein 7 [K08515]
* YKT6 (105596910): synaptobrevin homolog YKT6 [K08516]
* SEC22B (105599575): vesicle transport protein SEC22 [K08517]
* STX4 (105599425): syntaxin 4 [K13502]
* VAMP2 (105581946): vesicle-associated membrane protein 2 [K13504]
* VAMP3 (105580921): vesicle-associated membrane protein 3 [K13505]
